Phenylalanine degradation III

Organism: Vigna radiata
Source: Plant Reactome R-VRA-1119267; GO: L-phenylalanine catabolic process (GO:0006559)

Inferred computationally, by protein orthology, from the curated rice pathway; names of forms and residue numbers follow that pathway's proteins.

Parent pathway: Amino acid catabolism

Steps (the source gives no order):

Reaction 1: Conversion of L-Phe into phenylpyruvate utilizing 2-oxo-glutarate
Equation: L-Phe + 2OG -> L-Glu + phenylpyruvate
Location: cytosol
Where:
  L-Phe = L-phenylalanine zwitterion
  2OG = 2-oxoglutarate(2-)
  L-Glu = L-glutamate(1-)
  phenylpyruvate = keto-phenylpyruvic acid

Reaction 2: Conversion of cytosolic phenylacetaldehyde into phenylethanol
Equation: Phenylacetaldehyde + NADH -> NAD+ + 2-phenylethanol
Location: cytosol
Enzyme or catalyst: Homologues of ADH, alcohol dehydrogenase (NAD+) activity (EC 1.1.1.1)
Where:
  Homologues of ADH = any of LOC106778879, LOC106780687, LOC106764892, LOC106765124

Members (4): LOC106764892, LOC106765124, LOC106778879, LOC106780687